Valine, leucine and isoleucine biosynthesis in Culex quinquefasciatus
Subsystem of Path2Models BMID000000141277, a genome-scale metabolic model of Culex quinquefasciatus. It holds 7 reactions and 2 genes.
The model assigns no subsystems; reactions are grouped by the KEGG pathway of their KEGG reaction, so a group may be only a fragment of its pathway. Arrows are two-way because the pipeline did not curate directions.

1. L-threonine ammonia-lyase (2-oxobutanoate-forming) (MNXR5058_i), EC 4.3.1.19
   NH4(+) + 2-oxobutanoate <-> L-threonine zwitterion  (intracellular)
   Genes: CpipJ_CPIJ011198
   KEGG R00996

2. L-leucine:NAD+ oxidoreductase (deaminating) (MNXR5732_i), EC 1.4.1.9
   H(+) + NADH(2-) + NH4(+) + 4-methyl-2-oxopentanoate <-> L-leucine zwitterion + H2O + NAD(+)  (intracellular)
   Genes: CpipJ_CPIJ015408
   KEGG R01088

3. L-Leucine:2-oxoglutarate aminotransferase (MNXR31792_i), EC 2.6.1.42, 2.6.1.6, 2.6.1.67
   4-methyl-2-oxopentanoate + L-glutamate <-> L-leucine zwitterion + 2-oxoglutarate  (intracellular)
   Genes: CpipJ_CPIJ015408
   KEGG R01090

4. L-Valine:2-oxoglutarate aminotransferase (MNXR32586_i), EC 2.6.1.42, 2.6.1.6
   3-methyl-2-oxobutanoate + L-glutamate <-> L-valine zwitterion + 2-oxoglutarate  (intracellular)
   Genes: CpipJ_CPIJ015408
   KEGG R01214

5. L-Isoleucine:2-oxoglutarate aminotransferase (MNXR31743_i), EC 2.6.1.42, 2.6.1.67
   2-oxoglutarate + L-isoleucine zwitterion <-> (S)-3-methyl-2-oxovalerate + L-glutamate  (intracellular)
   Genes: CpipJ_CPIJ015408
   KEGG R02199

6. L-Valine:pyruvate aminotransferase (MNXR5342_i), EC 2.6.1.66
   3-methyl-2-oxobutanoate + L-alanine zwitterion <-> L-valine zwitterion + pyruvate  (intracellular)
   Genes: CpipJ_CPIJ015408
   KEGG R01215

7. L-Valine:NAD+ oxidoreductase(deaminating) (MNXR14818_i), EC 1.4.1.23, 1.4.1.9
   H(+) + NADH(2-) + NH4(+) + 3-methyl-2-oxobutanoate <-> L-valine zwitterion + H2O + NAD(+)  (intracellular)
   Genes: CpipJ_CPIJ015408
   KEGG R01434